Pathway: Other glycan degradation - Bombus vancouverensis nearcticus
KEGG pathway bvan00511
Organism: Bombus vancouverensis nearcticus (Eukaryotes > Animals > Insects > Hymenoptera)
Projected from a reference pathway through KEGG orthologs, so not all of it need apply to this organism.
Class: Metabolism > Glycan biosynthesis and metabolism

Genes:
117163425: beta-galactosidase-like [K12309; EC 3.2.1.23]
Hexo1 (117159969): chitooligosaccharidolytic beta-N-acetylglucosaminidase [K12373; EC 3.2.1.52]
117163533: beta-hexosaminidase subunit beta-like [K12373; EC 3.2.1.52]
117155085: hexosaminidase D-like isoform X1 [K14459; EC 3.2.1.52]
117156150: hexosaminidase D-like [K14459; EC 3.2.1.52]
fdl (117158744): probable beta-hexosaminidase fdl isoform X1 [K20730; EC 3.2.1.52]
alpha-Man-IIb (117154393): alpha-mannosidase 2 [K01191; EC 3.2.1.24]
LManII (117159570): lysosomal alpha-mannosidase isoform X1 [K12311; EC 3.2.1.24]
beta-Man (117159351): beta-mannosidase [K01192; EC 3.2.1.25]
ENGase (117160556): uncharacterized protein LOC117160556 isoform X1 [K01227; EC 3.2.1.96]
Fuca (117159368): alpha-L-fucosidase [K01206; EC 3.2.1.51]
117160074: lysosomal acid glucosylceramidase-like isoform X1 [K01201; EC 3.2.1.45]
117160090: lysosomal acid glucosylceramidase-like [K01201; EC 3.2.1.45]
